A KEGG organism pathway
Organism: Luteibacter pinisoli (Prokaryotes > Bacteria > other Gammaproteobacteria > Luteibacter)
Genes are placed on KEGG's reference pathway by orthology. The organism may not use every step.

[Reaction sequence 1 (genes listed for only part of it)]
1. L-Methionine => S-Adenosyl-L-methionine. Orthophosphate + Diphosphate + S-Adenosyl-L-methionine <=> ATP + L-Methionine + H2O (R00177, EC 2.5.1.6). Catalysed by S-adenosylmethionine synthetase: FIV34_03260.
2. S-Adenosyl-L-methionine => S-Adenosylmethioninamine. S-Adenosyl-L-methionine + H+ <=> S-Adenosylmethioninamine + CO2 (R00178, EC 4.1.1.50). Catalysed by S-adenosylmethionine decarboxylase: speD (FIV34_02465).
3. S-Adenosylmethioninamine => 5'-Methylthioadenosine. S-Adenosylmethioninamine + Putrescine <=> 5'-Methylthioadenosine + Spermidine (R01920, EC 2.5.1.16). Catalysed by spermidine synthase: speE (FIV34_19780).
4. 5'-Methylthioadenosine => 5-Methylthio-D-ribose. Reaction R01401. No gene is listed for this step.
5. 5-Methylthio-D-ribose => S-Methyl-5-thio-D-ribose 1-phosphate. Reaction R04143. No gene is listed for this step.
  Alternative to steps 4-5: 5'-Methylthioadenosine => S-Methyl-5-thio-D-ribose 1-phosphate. 5'-Methylthioadenosine + Orthophosphate <=> Adenine + S-Methyl-5-thio-D-ribose 1-phosphate (R01402, EC 2.4.2.28). Catalysed by purine-nucleoside/S-methyl-5'-thioadenosine phosphorylase / adenosine deaminase: pgeF (FIV34_17100).
6. S-Methyl-5-thio-D-ribose 1-phosphate <=> S-Methyl-5-thio-D-ribulose 1-phosphate (R04420, EC 5.3.1.23). Catalysed by methylthioribose-1-phosphate isomerase: mtnA (FIV34_13275).
7. S-Methyl-5-thio-D-ribulose 1-phosphate => 2,3-Diketo-5-methylthiopentyl-1-phosphate. S-Methyl-5-thio-D-ribulose 1-phosphate <=> 2,3-Diketo-5-methylthiopentyl-1-phosphate + H2O (R07392, EC 4.2.1.109). Catalysed by methylthioribulose-1-phosphate dehydratase: FIV34_10460.
8. 2,3-Diketo-5-methylthiopentyl-1-phosphate => 2-Hydroxy-3-keto-5-methylthiopentenyl-1-phosphate. Reaction R07393. No gene is listed for this step.
9. 2-Hydroxy-3-keto-5-methylthiopentenyl-1-phosphate => 1,2-Dihydroxy-5-(methylthio)pent-1-en-3-one. 2-Hydroxy-3-keto-5-methylthiopentenyl-1-phosphate + H2O <=> 1,2-Dihydroxy-5-(methylthio)pent-1-en-3-one + Orthophosphate (R07394, EC 3.1.3.87). Catalysed by 2-hydroxy-3-keto-5-methylthiopentenyl-1-phosphate phosphatase: FIV34_16330.
  Alternative to steps 8-9: 2,3-Diketo-5-methylthiopentyl-1-phosphate => 1,2-Dihydroxy-5-(methylthio)pent-1-en-3-one. 2,3-Diketo-5-methylthiopentyl-1-phosphate + H2O <=> 1,2-Dihydroxy-5-(methylthio)pent-1-en-3-one + Orthophosphate (R07395, EC 3.1.3.77). Catalysed by enolase-phosphatase E1: mtnC (FIV34_10470).
10. 1,2-Dihydroxy-5-(methylthio)pent-1-en-3-one => 4-Methylthio-2-oxobutanoic acid. 1,2-Dihydroxy-5-(methylthio)pent-1-en-3-one + Oxygen <=> 4-Methylthio-2-oxobutanoic acid + Formate (R07364, EC 1.13.11.54). Catalysed by 1,2-dihydroxy-3-keto-5-methylthiopentene dioxygenase: FIV34_10465.
11. 4-Methylthio-2-oxobutanoic acid => L-Methionine. 4-Methylthio-2-oxobutanoic acid + L-Glutamate <=> L-Methionine + 2-Oxoglutarate (R07396, EC 2.6.1.57). Catalysed by aromatic-amino-acid transaminase: FIV34_01775.

[Reaction sequence 2]
1. L-Serine <=> O-Acetyl-L-serine. L-Serine + Acetyl-CoA <=> O-Acetyl-L-serine + CoA (R00586, EC 2.3.1.30). Catalysed by serine O-acetyltransferase: FIV34_10995.
2. O-Acetyl-L-serine + Hydrogen sulfide => L-Cysteine. O-Acetyl-L-serine + Hydrogen sulfide <=> L-Cysteine + Acetate (R00897, EC 2.5.1.47). Catalysed by cysteine synthase: FIV34_16245, cysK (FIV34_18540).

[Reaction sequence 3]
1. L-Serine + L-Homocysteine => L-Cystathionine. L-Serine + L-Homocysteine <=> L-Cystathionine + H2O (R01290, EC 4.2.1.22). Catalysed by cystathionine beta-synthase: FIV34_04335.
2. L-Cystathionine <=> L-Cysteine. L-Cystathionine + H2O <=> L-Cysteine + Ammonia + 2-Oxobutanoate (R01001, EC 4.4.1.1). Catalysed by cystathionine gamma-lyase: FIV34_04385.

[Reaction sequence 4 (genes listed for only part of it)]
1. L-Aspartate => 4-Phospho-L-aspartate. ATP + L-Aspartate <=> ADP + 4-Phospho-L-aspartate (R00480, EC 2.7.2.4). Catalysed by bifunctional diaminopimelate decarboxylase / aspartate kinase: FIV34_16575.
2. 4-Phospho-L-aspartate => L-Aspartate 4-semialdehyde. L-Aspartate 4-semialdehyde + Orthophosphate + NADP+ <=> 4-Phospho-L-aspartate + NADPH + H+ (R02291, EC 1.2.1.11). Catalysed by aspartate-semialdehyde dehydrogenase: FIV34_07815.
3. L-Aspartate 4-semialdehyde <=> L-Homoserine. L-Homoserine + NAD+ <=> L-Aspartate 4-semialdehyde + NADH + H+ (R01773, EC 1.1.1.3). Catalysed by homoserine dehydrogenase: FIV34_16230, FIV34_19450. Alternatively: L-Homoserine + NADP+ <=> L-Aspartate 4-semialdehyde + NADPH + H+ (R01775, EC 1.1.1.3). Catalysed by homoserine dehydrogenase: FIV34_16230, FIV34_19450.
4. L-Homoserine <=> O-Succinyl-L-homoserine. Succinyl-CoA + L-Homoserine <=> CoA + O-Succinyl-L-homoserine (R01777, EC 2.3.1.46). Catalysed by homoserine O-acetyltransferase/O-succinyltransferase: FIV34_16240, FIV34_08805.
5. O-Succinyl-L-homoserine => L-Cystathionine. O-Succinyl-L-homoserine + L-Cysteine <=> L-Cystathionine + Succinate (R03260, EC 2.5.1.48). Catalysed by cystathionine gamma-synthase: metB (FIV34_16235).
6. From the product of step 3: L-Homoserine => O-Phospho-L-homoserine. ATP + L-Homoserine <=> ADP + O-Phospho-L-homoserine (R01771, EC 2.7.1.39). Catalysed by homoserine kinase: FIV34_19455.
7. O-Phospho-L-homoserine => L-Cystathionine. Reaction R13363. No gene is listed for this step.
8. L-Cystathionine => L-Homocysteine. Reaction R01286. No gene is listed for this step.
9. L-Homocysteine => L-Methionine. 5-Methyltetrahydrofolate + L-Homocysteine <=> Tetrahydrofolate + L-Methionine (R00946, EC 2.1.1.13). Catalysed by 5-methyltetrahydrofolate--homocysteine methyltransferase: FIV34_15010, metH (FIV34_15015). Alternatively: 5-Methyltetrahydropteroyltri-L-glutamate + L-Homocysteine <=> Tetrahydropteroyltri-L-glutamate + L-Methionine (R04405, EC 2.1.1.14). Catalysed by 5-methyltetrahydropteroyltriglutamate--homocysteine methyltransferase: metE (FIV34_03270).

[Further reactions]
  S-Adenosyl-L-homocysteine => L-Homocysteine. S-Adenosyl-L-homocysteine + H2O <=> Adenosine + L-Homocysteine (R00192, EC 3.13.2.1). Catalysed by adenosylhomocysteinase: FIV34_03180.
  5'-Methylthioadenosine => 5'-S-Methyl-5'-thioinosine. 5'-Methylthioadenosine + H2O <=> 5'-S-Methyl-5'-thioinosine + Ammonia (R09660, EC 3.5.4.31). Catalysed by 5-methylthioadenosine/S-adenosylhomocysteine deaminase: FIV34_14380.
  5'-S-Methyl-5'-thioinosine => S-Methyl-5-thio-D-ribose 1-phosphate. 5'-S-Methyl-5'-thioinosine + Orthophosphate <=> Hypoxanthine + S-Methyl-5-thio-D-ribose 1-phosphate (R09668, EC 2.4.2.44). Catalysed by 5'-methylthioinosine phosphorylase: FIV34_08540.
  1,2-Dihydroxy-5-(methylthio)pent-1-en-3-one => 3-(Methylthio)propanoate. 1,2-Dihydroxy-5-(methylthio)pent-1-en-3-one + Oxygen <=> 3-(Methylthio)propanoate + Formate + CO (R07363, EC 1.13.11.53). Catalysed by 1,2-dihydroxy-3-keto-5-methylthiopentene dioxygenase: FIV34_10465.
  S-Inosyl-L-homocysteine => S-Adenosyl-L-homocysteine. S-Adenosyl-L-homocysteine + H2O <=> S-Inosyl-L-homocysteine + Ammonia (R00193, EC 3.5.4.28). Catalysed by 5-methylthioadenosine/S-adenosylhomocysteine deaminase: FIV34_14380.
  L-Homoserine => O-Acetyl-L-homoserine. Acetyl-CoA + L-Homoserine <=> CoA + O-Acetyl-L-homoserine (R01776, EC 2.3.1.31). Catalysed by homoserine O-acetyltransferase/O-succinyltransferase: FIV34_16240, FIV34_08805.
  O-Acetyl-L-homoserine => L-Homocysteine. O-Acetyl-L-homoserine + Thiosulfate + Thioredoxin + H+ <=> L-Homocysteine + Sulfite + Thioredoxin disulfide + Acetate (R02026). Catalysed by cystathionine gamma-synthase: metB.
  O-Acetyl-L-homoserine => L-Cystathionine. O-Acetyl-L-homoserine + L-Cysteine <=> L-Cystathionine + Acetate (R03217, EC 2.5.1.48). Catalysed by cystathionine gamma-synthase: metB.
  O-Succinyl-L-homoserine => 2-Oxobutanoate. O-Succinyl-L-homoserine + H2O <=> 2-Oxobutanoate + Succinate + Ammonia (R00999, EC 2.5.1.48). Catalysed by cystathionine gamma-synthase: metB.
  2-Oxobutanoate <=> (S)-2-Aminobutanoate. (S)-2-Aminobutanoate + 2-Oxoglutarate <=> 2-Oxobutanoate + L-Glutamate (R10991, EC 2.6.1.42). Catalysed by branched-chain amino acid aminotransferase: FIV34_03160, FIV34_19480.
  (S)-2-Aminobutanoate => gamma-L-Glutamyl-L-2-aminobutyrate. ATP + L-Glutamate + (S)-2-Aminobutanoate <=> ADP + Orthophosphate + gamma-L-Glutamyl-L-2-aminobutyrate (R10993, EC 6.3.2.2). Catalysed by glutamate---cysteine ligase: FIV34_01985.
  gamma-L-Glutamyl-L-2-aminobutyrate => Ophthalmate. ATP + gamma-L-Glutamyl-L-2-aminobutyrate + Glycine <=> ADP + Orthophosphate + Ophthalmate (R10994, EC 6.3.2.3). Catalysed by glutathione synthase: gshB (FIV34_15475).
  O-Succinyl-L-homoserine => L-Homocysteine. O-Succinyl-L-homoserine + Hydrogen sulfide <=> L-Homocysteine + Succinate (R01288, EC 2.5.1.48). Catalysed by cystathionine gamma-synthase: metB.
  L-Cysteine <=> Pyruvate. L-Cysteine + H2O <=> Hydrogen sulfide + Pyruvate + Ammonia (R00782, EC 4.4.1.1). Catalysed by cystathionine gamma-lyase: FIV34_04385.
  3-Sulfino-L-alanine => 3-Sulfinylpyruvate. 3-Sulfino-L-alanine + 2-Oxoglutarate <=> 3-Sulfinylpyruvate + L-Glutamate (R02619, EC 2.6.1.1). Catalysed by aspartate aminotransferase: FIV34_08120.
  Mercaptopyruvate => Pyruvate. Mercaptopyruvate + Thioredoxin <=> Hydrogen sulfide + Pyruvate + Thioredoxin disulfide (R03105, EC 2.8.1.2). Catalysed by thiosulfate/3-mercaptopyruvate sulfurtransferase: FIV34_05255.
  L-Cysteine <=> Mercaptopyruvate. L-Cysteine + 2-Oxoglutarate <=> Mercaptopyruvate + Glutamate (R00896, EC 2.6.1.1). Catalysed by aspartate aminotransferase: FIV34_08120.
  L-Cysteate <=> 3-Sulfopyruvate. L-Cysteate + 2-Oxoglutarate <=> 3-Sulfopyruvate + L-Glutamate (R02433, EC 2.6.1.1). Catalysed by aspartate aminotransferase: FIV34_08120.
  L-Cystine => Thiocysteine. L-Cystine + H2O <=> Pyruvate + Ammonia + Thiocysteine (R02408, EC 4.4.1.1). Catalysed by cystathionine gamma-lyase: FIV34_04385.
  L-Serine => Dehydroalanine. L-Serine <=> Dehydroalanine + H2O (R00590, EC 4.3.1.17). Catalysed by L-serine dehydratase: FIV34_16215.
  O-Phospho-L-serine <=> 3-Phosphonooxypyruvate. O-Phospho-L-serine + 2-Oxoglutarate <=> 3-Phosphonooxypyruvate + L-Glutamate (R04173, EC 2.6.1.52). Catalysed by phosphoserine aminotransferase: serC (FIV34_07010).
  3-Phosphonooxypyruvate <=> 3-Phospho-D-glycerate. 3-Phospho-D-glycerate + NAD+ <=> 3-Phosphonooxypyruvate + NADH + H+ (R01513, EC 1.1.1.95). Catalysed by D-3-phosphoglycerate dehydrogenase / 2-oxoglutarate reductase: serA (FIV34_06460).
  O-Phospho-L-serine => L-Cysteine. O-Phospho-L-serine + Hydrogen sulfide <=> L-Cysteine + Orthophosphate (R07274, EC 2.5.1.47). Catalysed by cysteine synthase: FIV34_16245, cysK.
  L-Methionine S-oxide => L-Methionine. L-Methionine + Thioredoxin disulfide + H2O <=> L-Methionine S-oxide + Thioredoxin (R02025, EC 1.8.4.14). Catalysed by L-methionine (R)-S-oxide reductase: FIV34_18795.
  (2R)-3-Sulfolactate <=> 3-Sulfopyruvate. (2R)-3-Sulfolactate + NAD+ <=> 3-Sulfopyruvate + NADH + H+ (R07136, EC 1.1.1.37). Catalysed by malate dehydrogenase: FIV34_08125.

This pathway is Cysteine and methionine metabolism - Luteibacter pinisoli.
KEGG pathway lpy00270
Class: Metabolism > Amino acid metabolism

[Modules complete in this genome]
  Cysteine biosynthesis, serine => cysteine (M00021)
  Methionine salvage pathway (M00034)
  Cysteine biosynthesis, homocysteine + serine => cysteine (M00338)
